Transport, Outer Membrane in Halobacteroides halobius DSM 5150
Subsystem of EMBL GEMs Halobacteroides halobius DSM 5150, a genome-scale metabolic model of Halobacteroides halobius DSM 5150. It holds 10 reactions and 1 gene.
The model file names no subsystems; reactions are grouped by the subsystem or pathway that their identifiers have in BiGG, VMH, KEGG or MetaCyc, so a group may be only a fragment of its pathway.

reaction | equation | compartment | EC | gene rule | PMID
4HBZtex: 4-Hydroxybenzoate transport (extracellular) | 4-Hydroxybenzoate [extracellular space] ⇌ 4-Hydroxybenzoate [periplasm] | several | - | WP_015326363.1 | -
ADNtex: Adenosine transport via diffusion (extracellular to periplasm) | Adenosine [extracellular space] ⇌ Adenosine [periplasm] | several | - | - | -
ASO4tex: Arsenate transporter (extracellular to periplasm) | Arsenate [extracellular space] ⇌ Arsenate [periplasm] | several | - | WP_015326363.1 | -
GUAtex: Guanine transport via diffusion (extracellular to periplasm) | Guanine [extracellular space] ⇌ Guanine [periplasm] | several | - | WP_015326363.1 | -
HPAtex: 4-hydroxyphenylacetate transport via diffusion (extracellular to periplasm) | 4-Hydroxyphenylacetate [extracellular space] ⇌ 4-Hydroxyphenylacetate [periplasm] | several | - | - | -
K2L4Atex: KDO(2)-lipid IV A transport via vector (periplasm to extracellular) | KDO(2)-lipid IV(A) [periplasm] → KDO(2)-lipid IV(A) [extracellular space] | several | - | - | -
N2tex: Nitrogen exchange, diffusion (extra-organism to periplasm) | Nitrogen [extracellular space] ⇌ Nitrogen [periplasm] | several | - | WP_015326363.1 | -
OXFOtex: Oxalate:Formate antiporter (extracellular to periplasm) | Oxalate [extracellular space] ⇌ Oxalate [periplasm] | several | - | WP_015326363.1 | -
PHEMEtiex: Protoheme transport irreversible out via diffusion (periplasm to extracellular) | Protoheme [periplasm] → Protoheme [extracellular space] | several | - | - | -
TOLtex: Toluene  outer membrane porin transport | Toluene [extracellular space] ⇌ Toluene [periplasm] | several | - | WP_015326363.1 | -